Organism: Candidatus Methylopumilus turicensis. Proteins placed by automatic annotation (unreviewed entries).

Sub-pathway: 1-deoxy-D-xylulose 5-phosphate from D-glyceraldehyde 3-phosphate and pyruvate
Step 1 of 1: 1-deoxy-D-xylulose-5-phosphate synthase (EC 2.2.1.7). Genes: dxs (BN1209_0447, A0A0B7IYI8)
  D-glyceraldehyde 3-phosphate + pyruvate + H(+) = 1-deoxy-D-xylulose 5-phosphate + CO2 [RHEA:12605]

Pathway: 1-deoxy-D-xylulose 5-phosphate biosynthesis (metabolic intermediate biosynthesis) in Candidatus Methylopumilus turicensis.
